Protein biosynthesis > ribosome biogenesis > rRNA biosynthesis > post-transcriptional rRNA modification > methylation > rRNA adenosine dimethylase (DIM1A)
Allium sativum, MapMan bin assignment (PLAZA 5.0)

Identifier: 17.1.1.2.1.1
Parent bin: Protein biosynthesis > ribosome biogenesis > rRNA biosynthesis > post-transcriptional rRNA modification > methylation

Genes assigned to this bin (2):
- Asa2G03086
- Asa8G03921
